LPS lipid A biosynthesis in Mobiluncus holmesii ATCC 35242

Class: Bacterial outer membrane biogenesis. Proteins placed by automatic annotation (unreviewed entries).

Member: UDP-N-acetylglucosamine diphosphorylase (EC 2.7.7.23); glucosamine-1-phosphate N-acetyltransferase (EC 2.3.1.157). Genes: glmU (HMPREF0576_0013, E6M1D8)
  N-acetyl-alpha-D-glucosamine 1-phosphate + UTP + H(+) = UDP-N-acetyl-alpha-D-glucosamine + diphosphate [RHEA:13509]
  alpha-D-glucosamine 1-phosphate + acetyl-CoA = N-acetyl-alpha-D-glucosamine 1-phosphate + CoA + H(+) [RHEA:13725]
